UDP-alpha-D-glucuronate biosynthesis in Sorghum bicolor

Class: Nucleotide-sugar biosynthesis. Proteins placed by automatic annotation (unreviewed entries).

Sub-pathway: UDP-alpha-D-glucuronate from UDP-alpha-D-glucose
Step 1 of 1: UDP-glucose 6-dehydrogenase (EC 1.1.1.22). Genes: SORBI_3001G171300 (C5WT74), SORBI_3001G459800 (C5WTM9), SORBI_3001G084100 (A0A1B6QHW7)
  UDP-alpha-D-glucose + 2 NAD(+) + H2O = UDP-alpha-D-glucuronate + 2 NADH + 3 H(+) [RHEA:23596]
